Lelliottia_amnigena_S4_bc4_testmultiplegenomes (TheMEMOLab/SalmonMicrobialGenomeAtlas_SMGA): Glycolysis/gluconeogenesis
Organism: Lelliottia amnigena
38 reactions and 51 genes.

1. 6-phospho-beta-glucosidase (6PHBG), EC 3.2.1.86
   H2O + Salicin 6-phosphate -> 2-(Hydroxymethyl)phenol + D-Glucose 6-phosphate  (cytosol)
   Genes: Lelliottia_amnigena_S4_bc4__testmultiplegenomes.RAST.CDS.837 or Lelliottia_amnigena_S4_bc4__testmultiplegenomes.RAST.CDS.2177 or Lelliottia_amnigena_S4_bc4__testmultiplegenomes.RAST.CDS.3722 or Lelliottia_amnigena_S4_bc4__testmultiplegenomes.RAST.CDS.2431 or Lelliottia_amnigena_S4_bc4__testmultiplegenomes.RAST.CDS.1077 or Lelliottia_amnigena_S4_bc4__testmultiplegenomes.RAST.CDS.1339 or Lelliottia_amnigena_S4_bc4__testmultiplegenomes.RAST.CDS.1487

2. Glucose-6-Phosphate Isomerase (PGI), EC 5.3.1.9
   D-Glucose 6-phosphate <-> D-Fructose 6-phosphate  (cytosol)
   Genes: Lelliottia_amnigena_S4_bc4__testmultiplegenomes.RAST.CDS.2655

3. beta-D-Glucose 6-phosphate ketol-isomerase (G6PI3), EC 5.3.1.9
   beta-D-glucose 6-phosphate <-> D-Fructose 6-phosphate  (cytosol)
   Genes: Lelliottia_amnigena_S4_bc4__testmultiplegenomes.RAST.CDS.2655

4. Phosphofructokinase (PFK), EC 2.7.1.11
   ATP + D-Fructose 6-phosphate -> ADP + D-Fructose 1,6-bisphosphate + H+  (cytosol)
   Genes: Lelliottia_amnigena_S4_bc4__testmultiplegenomes.RAST.CDS.4141 or Lelliottia_amnigena_S4_bc4__testmultiplegenomes.RAST.CDS.2274

5. Fructose-Bisphosphate Aldolase (FBA), EC 4.1.2.13
   D-Fructose 1,6-bisphosphate <-> Dihydroxyacetone phosphate + Glyceraldehyde 3-phosphate  (cytosol)
   Genes: Lelliottia_amnigena_S4_bc4__testmultiplegenomes.RAST.CDS.1504 or Lelliottia_amnigena_S4_bc4__testmultiplegenomes.RAST.CDS.801

6. Triose-Phosphate Isomerase (TPI), EC 5.3.1.1
   Dihydroxyacetone phosphate <-> Glyceraldehyde 3-phosphate  (cytosol)
   Genes: Lelliottia_amnigena_S4_bc4__testmultiplegenomes.RAST.CDS.2269

7. Glyceraldehyde-3-Phosphate Dehydrogenase (GAPD), EC 1.2.1.12, 1.2.1.59
   Glyceraldehyde 3-phosphate + NAD+ + phosphate <-> 3-Phospho-D-glyceroyl phosphate + H+ + NADH  (cytosol)
   Genes: Lelliottia_amnigena_S4_bc4__testmultiplegenomes.RAST.CDS.4510 or Lelliottia_amnigena_S4_bc4__testmultiplegenomes.RAST.CDS.4091

8. Acylphosphatase (ACYP), EC 3.6.1.7
   3-Phospho-D-glyceroyl phosphate + H2O -> 3-Phospho-D-glycerate + H+ + phosphate  (cytosol)
   Genes: Lelliottia_amnigena_S4_bc4__testmultiplegenomes.RAST.CDS.1335 or Lelliottia_amnigena_S4_bc4__testmultiplegenomes.RAST.CDS.3884

9. Phosphoglycerate Kinase (PGK), EC 2.7.2.3
   3-Phospho-D-glycerate + ATP <-> 3-Phospho-D-glyceroyl phosphate + ADP  (cytosol)
   Genes: Lelliottia_amnigena_S4_bc4__testmultiplegenomes.RAST.CDS.1505

10. Phosphoglycerate Mutase (PGM), EC 5.4.2.1, 5.4.2.11, 5.4.2.12
   D-Glycerate 2-phosphate <-> 3-Phospho-D-glycerate  (cytosol)
   Genes: (Lelliottia_amnigena_S4_bc4__testmultiplegenomes.RAST.CDS.3660 or Lelliottia_amnigena_S4_bc4__testmultiplegenomes.RAST.CDS.3015) or Lelliottia_amnigena_S4_bc4__testmultiplegenomes.RAST.CDS.2530

11. Fructose-Bisphosphatase (FBP), EC 3.1.3.11
   D-Fructose 1,6-bisphosphate + H2O -> D-Fructose 6-phosphate + phosphate  (cytosol)
   Genes: Lelliottia_amnigena_S4_bc4__testmultiplegenomes.RAST.CDS.2856 or Lelliottia_amnigena_S4_bc4__testmultiplegenomes.RAST.CDS.2265

12. Phosphoglucomutase (PGMT), EC 5.4.2.2, 5.4.2.5, 5.4.2.8
   D-Glucose 1-phosphate <-> D-Glucose 6-phosphate  (cytosol)
   Genes: Lelliottia_amnigena_S4_bc4__testmultiplegenomes.RAST.CDS.3616

13. Salicin 6 phosphate glucohydrolase (6PHBG2)
   H2O + Salicin 6-phosphate -> 2-(Hydroxymethyl)phenol + beta-D-glucose 6-phosphate  (cytosol)
   Genes: Lelliottia_amnigena_S4_bc4__testmultiplegenomes.RAST.CDS.837 or Lelliottia_amnigena_S4_bc4__testmultiplegenomes.RAST.CDS.2177 or Lelliottia_amnigena_S4_bc4__testmultiplegenomes.RAST.CDS.2431 or Lelliottia_amnigena_S4_bc4__testmultiplegenomes.RAST.CDS.3722 or Lelliottia_amnigena_S4_bc4__testmultiplegenomes.RAST.CDS.1339 or Lelliottia_amnigena_S4_bc4__testmultiplegenomes.RAST.CDS.1077 or Lelliottia_amnigena_S4_bc4__testmultiplegenomes.RAST.CDS.1487

14. phosphoglucomutase (PGMT2)
   beta D-Glucose 1-phosphate <-> beta-D-glucose 6-phosphate  (cytosol)
   Genes: Lelliottia_amnigena_S4_bc4__testmultiplegenomes.RAST.CDS.172

15. Arbutin 6-phosphate glucohydrolase (AB6PGH), EC 3.2.1.86
   Arbutin 6-phosphate + H2O -> D-Glucose 6-phosphate + Hydroquinone  (cytosol)
   Genes: Lelliottia_amnigena_S4_bc4__testmultiplegenomes.RAST.CDS.837 or Lelliottia_amnigena_S4_bc4__testmultiplegenomes.RAST.CDS.2177 or Lelliottia_amnigena_S4_bc4__testmultiplegenomes.RAST.CDS.3722 or Lelliottia_amnigena_S4_bc4__testmultiplegenomes.RAST.CDS.2431 or Lelliottia_amnigena_S4_bc4__testmultiplegenomes.RAST.CDS.1077 or Lelliottia_amnigena_S4_bc4__testmultiplegenomes.RAST.CDS.1339 or Lelliottia_amnigena_S4_bc4__testmultiplegenomes.RAST.CDS.1487

16. Arbutin 6-phosphate glucohydrolase (AB6PGH2)
   Arbutin 6-phosphate + H2O -> beta-D-glucose 6-phosphate + Hydroquinone  (cytosol)
   Genes: Lelliottia_amnigena_S4_bc4__testmultiplegenomes.RAST.CDS.1339 or Lelliottia_amnigena_S4_bc4__testmultiplegenomes.RAST.CDS.1077 or Lelliottia_amnigena_S4_bc4__testmultiplegenomes.RAST.CDS.1487 or Lelliottia_amnigena_S4_bc4__testmultiplegenomes.RAST.CDS.2177 or Lelliottia_amnigena_S4_bc4__testmultiplegenomes.RAST.CDS.837 or Lelliottia_amnigena_S4_bc4__testmultiplegenomes.RAST.CDS.2431 or Lelliottia_amnigena_S4_bc4__testmultiplegenomes.RAST.CDS.3722

17. alcohol dehydrogenase (ethanol) (ALCD2x), EC 1.1.1.1, 1.1.1.71
   Ethanol + NAD+ <-> Acetaldehyde + H+ + NADH  (cytosol)
   Genes: Lelliottia_amnigena_S4_bc4__testmultiplegenomes.RAST.CDS.4171 or Lelliottia_amnigena_S4_bc4__testmultiplegenomes.RAST.CDS.2552 or Lelliottia_amnigena_S4_bc4__testmultiplegenomes.RAST.CDS.1830 or Lelliottia_amnigena_S4_bc4__testmultiplegenomes.RAST.CDS.314 or Lelliottia_amnigena_S4_bc4__testmultiplegenomes.RAST.CDS.4172

18. Aldehyde Dehydrogenase (Acetaldehyde, NADP) (ALDD2y), EC 1.2.1.-, 1.2.1.4, 1.2.1.5
   Acetaldehyde + H2O + NADP+ -> Acetate + 2 H+ + NADPH  (cytosol)
   Genes: Lelliottia_amnigena_S4_bc4__testmultiplegenomes.RAST.CDS.1613 or Lelliottia_amnigena_S4_bc4__testmultiplegenomes.RAST.CDS.3406 or Lelliottia_amnigena_S4_bc4__testmultiplegenomes.RAST.CDS.2553 or Lelliottia_amnigena_S4_bc4__testmultiplegenomes.RAST.CDS.1619

19. Acetyl Coenzyme A Synthetase (ACS), EC 6.2.1.1
   Acetate + ATP + CoA -> Acetyl-CoA + AMP + Diphosphate  (cytosol)
   Genes: Lelliottia_amnigena_S4_bc4__testmultiplegenomes.RAST.CDS.2702

20. pyruvate dehydrogenase (dihydrolipoamide) reversible (PDHbr), EC 2.3.1.12, 2.3.1.168
   S-Acetyldihydrolipoamide + CoA <-> Acetyl-CoA + dihydrolipoamide  (cytosol)
   Genes: Lelliottia_amnigena_S4_bc4__testmultiplegenomes.RAST.CDS.3128 or Lelliottia_amnigena_S4_bc4__testmultiplegenomes.RAST.CDS.3129

21. pyruvate dehydrogenase (dihydrolipoamide dehydrogenase) (PDHc)
   dihydrolipoamide + NAD+ -> H+ + lipoamide + NADH  (cytosol)
   Genes: Lelliottia_amnigena_S4_bc4__testmultiplegenomes.RAST.CDS.3130 or Lelliottia_amnigena_S4_bc4__testmultiplegenomes.RAST.CDS.3130

22. Thiamin diphosphate carboxylase (THMPPC)
   Acetaldehyde + Thiamine diphosphate <-> Hydroxy ethyl Thiamin diphosphate  (cytosol)
   Genes: Lelliottia_amnigena_S4_bc4__testmultiplegenomes.RAST.CDS.1012

23. 6-phospho-beta-glucosidase (BGLA1)
   6-Phospho-beta-D-glucosyl-(1,4)-D-glucose + H2O -> D-Glucose 6-phosphate + D-glucose  (cytosol)
   Genes: Lelliottia_amnigena_S4_bc4__testmultiplegenomes.RAST.CDS.837 or Lelliottia_amnigena_S4_bc4__testmultiplegenomes.RAST.CDS.2177 or Lelliottia_amnigena_S4_bc4__testmultiplegenomes.RAST.CDS.3722 or Lelliottia_amnigena_S4_bc4__testmultiplegenomes.RAST.CDS.2431 or Lelliottia_amnigena_S4_bc4__testmultiplegenomes.RAST.CDS.1077 or Lelliottia_amnigena_S4_bc4__testmultiplegenomes.RAST.CDS.1339 or Lelliottia_amnigena_S4_bc4__testmultiplegenomes.RAST.CDS.1487

24. Glucose-1-phosphatase (G1PP), EC 3.1.3.10
   D-Glucose 1-phosphate + H2O <-> D-glucose + phosphate  (cytosol)
   Genes: Lelliottia_amnigena_S4_bc4__testmultiplegenomes.RAST.CDS.3921 or Lelliottia_amnigena_S4_bc4__testmultiplegenomes.RAST.CDS.2319

25. aldose 1-epimerase (glucose), reversible (GALM1r)
   beta D-glucose <-> D-glucose  (cytosol)
   Genes: Lelliottia_amnigena_S4_bc4__testmultiplegenomes.RAST.CDS.3661

26. Hexokinase (D-Glucose:ATP) (HEX1), EC 2.7.1.1, 2.7.1.2
   ATP + D-glucose -> ADP + D-Glucose 6-phosphate + H+  (cytosol)
   Genes: Lelliottia_amnigena_S4_bc4__testmultiplegenomes.RAST.CDS.1010

27. Enolase (ENO), EC 4.2.1.11
   D-Glycerate 2-phosphate <-> H2O + Phosphoenolpyruvate  (cytosol)
   Genes: Lelliottia_amnigena_S4_bc4__testmultiplegenomes.RAST.CDS.1388

28. Pyruvate Kinase (PYK), EC 2.7.1.40
   ADP + H+ + Phosphoenolpyruvate -> ATP + Pyruvate  (cytosol)
   Genes: Lelliottia_amnigena_S4_bc4__testmultiplegenomes.RAST.CDS.445 or Lelliottia_amnigena_S4_bc4__testmultiplegenomes.RAST.CDS.4214

29. L-Lactate Dehydrogenase (LDH_L), EC 1.1.1.27
   L-lactate + NAD+ <-> H+ + NADH + Pyruvate  (cytosol)
   Genes: Lelliottia_amnigena_S4_bc4__testmultiplegenomes.RAST.CDS.4568 or Lelliottia_amnigena_S4_bc4__testmultiplegenomes.RAST.CDS.2537

30. phosphoenolpyruvate synthase (PPS), EC 2.7.9.2
   ATP + H2O + Pyruvate -> AMP + 2 H+ + Phosphoenolpyruvate + phosphate  (cytosol)
   Genes: Lelliottia_amnigena_S4_bc4__testmultiplegenomes.RAST.CDS.4188

31. GTP:Pyruvate O2-Phosphotransferase (r0122)
   GDP + H+ + Phosphoenolpyruvate -> GTP + Pyruvate  (cytosol)
   Genes: Lelliottia_amnigena_S4_bc4__testmultiplegenomes.RAST.CDS.445 or Lelliottia_amnigena_S4_bc4__testmultiplegenomes.RAST.CDS.4214

32. CTP:Pyruvate O2-Phosphotransferase (r0153)
   CDP + H+ + Phosphoenolpyruvate -> CTP + Pyruvate  (cytosol)
   Genes: Lelliottia_amnigena_S4_bc4__testmultiplegenomes.RAST.CDS.445 or Lelliottia_amnigena_S4_bc4__testmultiplegenomes.RAST.CDS.4214

33. UTP:Pyruvate O2-Phosphotransferase (r0165)
   H+ + Phosphoenolpyruvate + UDP -> Pyruvate + UTP  (cytosol)
   Genes: Lelliottia_amnigena_S4_bc4__testmultiplegenomes.RAST.CDS.4214 or Lelliottia_amnigena_S4_bc4__testmultiplegenomes.RAST.CDS.445

34. DATP:Pyruvate O2-Phosphotransferase (r0280), EC 2.7.1.40
   dADP + H+ + Phosphoenolpyruvate -> dATP + Pyruvate  (cytosol)
   Genes: Lelliottia_amnigena_S4_bc4__testmultiplegenomes.RAST.CDS.4214 or Lelliottia_amnigena_S4_bc4__testmultiplegenomes.RAST.CDS.445

35. DATP:Pyruvate O2-Phosphotransferase (r0413)
   dGDP + H+ + Phosphoenolpyruvate -> dGTP + Pyruvate  (cytosol)
   Genes: Lelliottia_amnigena_S4_bc4__testmultiplegenomes.RAST.CDS.4214 or Lelliottia_amnigena_S4_bc4__testmultiplegenomes.RAST.CDS.445

36. fructose-1-phosphate kinase (FRUK), EC 2.7.1.56
   ATP + D-Fructose 1-phosphate -> ADP + D-Fructose 1,6-bisphosphate + H+  (cytosol)
   Genes: Lelliottia_amnigena_S4_bc4__testmultiplegenomes.RAST.CDS.864

37. glucose-1-phosphate adenylyltransferase (GLGC), EC 2.7.7.27
   ATP + D-Glucose 1-phosphate + H+ -> ADP alpha-D-glucoside(2-) + Diphosphate  (cytosol)
   Genes: Lelliottia_amnigena_S4_bc4__testmultiplegenomes.RAST.CDS.2036

38. Phosphofructokinase (PFK_2), EC 2.7.1.11, 2.7.1.144, 2.7.1.56
   ATP + D-Tagatose 6-phosphate -> ADP + H+ + D-Tagatose 1,6-biphosphate  (cytosol)
   Genes: Lelliottia_amnigena_S4_bc4__testmultiplegenomes.RAST.CDS.2274 or Lelliottia_amnigena_S4_bc4__testmultiplegenomes.RAST.CDS.4141

Genes: Lelliottia_amnigena_S4_bc4__testmultiplegenomes.RAST.CDS.837, Lelliottia_amnigena_S4_bc4__testmultiplegenomes.RAST.CDS.2177, Lelliottia_amnigena_S4_bc4__testmultiplegenomes.RAST.CDS.3722, Lelliottia_amnigena_S4_bc4__testmultiplegenomes.RAST.CDS.2431, Lelliottia_amnigena_S4_bc4__testmultiplegenomes.RAST.CDS.1077, Lelliottia_amnigena_S4_bc4__testmultiplegenomes.RAST.CDS.1339, Lelliottia_amnigena_S4_bc4__testmultiplegenomes.RAST.CDS.1487, Lelliottia_amnigena_S4_bc4__testmultiplegenomes.RAST.CDS.2702, Lelliottia_amnigena_S4_bc4__testmultiplegenomes.RAST.CDS.1335, Lelliottia_amnigena_S4_bc4__testmultiplegenomes.RAST.CDS.3884, Lelliottia_amnigena_S4_bc4__testmultiplegenomes.RAST.CDS.4171, Lelliottia_amnigena_S4_bc4__testmultiplegenomes.RAST.CDS.2552, Lelliottia_amnigena_S4_bc4__testmultiplegenomes.RAST.CDS.1830, Lelliottia_amnigena_S4_bc4__testmultiplegenomes.RAST.CDS.314, Lelliottia_amnigena_S4_bc4__testmultiplegenomes.RAST.CDS.4172, Lelliottia_amnigena_S4_bc4__testmultiplegenomes.RAST.CDS.1613, Lelliottia_amnigena_S4_bc4__testmultiplegenomes.RAST.CDS.3406, Lelliottia_amnigena_S4_bc4__testmultiplegenomes.RAST.CDS.2553, Lelliottia_amnigena_S4_bc4__testmultiplegenomes.RAST.CDS.1619, Lelliottia_amnigena_S4_bc4__testmultiplegenomes.RAST.CDS.1388, Lelliottia_amnigena_S4_bc4__testmultiplegenomes.RAST.CDS.1504, Lelliottia_amnigena_S4_bc4__testmultiplegenomes.RAST.CDS.801, Lelliottia_amnigena_S4_bc4__testmultiplegenomes.RAST.CDS.2856, Lelliottia_amnigena_S4_bc4__testmultiplegenomes.RAST.CDS.2265, Lelliottia_amnigena_S4_bc4__testmultiplegenomes.RAST.CDS.864, Lelliottia_amnigena_S4_bc4__testmultiplegenomes.RAST.CDS.3921, Lelliottia_amnigena_S4_bc4__testmultiplegenomes.RAST.CDS.2319, Lelliottia_amnigena_S4_bc4__testmultiplegenomes.RAST.CDS.2655, Lelliottia_amnigena_S4_bc4__testmultiplegenomes.RAST.CDS.3661, Lelliottia_amnigena_S4_bc4__testmultiplegenomes.RAST.CDS.4510, Lelliottia_amnigena_S4_bc4__testmultiplegenomes.RAST.CDS.4091, Lelliottia_amnigena_S4_bc4__testmultiplegenomes.RAST.CDS.2036, Lelliottia_amnigena_S4_bc4__testmultiplegenomes.RAST.CDS.1010, Lelliottia_amnigena_S4_bc4__testmultiplegenomes.RAST.CDS.4568, Lelliottia_amnigena_S4_bc4__testmultiplegenomes.RAST.CDS.2537, Lelliottia_amnigena_S4_bc4__testmultiplegenomes.RAST.CDS.3128, Lelliottia_amnigena_S4_bc4__testmultiplegenomes.RAST.CDS.3129, Lelliottia_amnigena_S4_bc4__testmultiplegenomes.RAST.CDS.3130, Lelliottia_amnigena_S4_bc4__testmultiplegenomes.RAST.CDS.4141, Lelliottia_amnigena_S4_bc4__testmultiplegenomes.RAST.CDS.2274, Lelliottia_amnigena_S4_bc4__testmultiplegenomes.RAST.CDS.1505, Lelliottia_amnigena_S4_bc4__testmultiplegenomes.RAST.CDS.3660, Lelliottia_amnigena_S4_bc4__testmultiplegenomes.RAST.CDS.3015, Lelliottia_amnigena_S4_bc4__testmultiplegenomes.RAST.CDS.2530, Lelliottia_amnigena_S4_bc4__testmultiplegenomes.RAST.CDS.3616, Lelliottia_amnigena_S4_bc4__testmultiplegenomes.RAST.CDS.172, Lelliottia_amnigena_S4_bc4__testmultiplegenomes.RAST.CDS.4188, Lelliottia_amnigena_S4_bc4__testmultiplegenomes.RAST.CDS.445, Lelliottia_amnigena_S4_bc4__testmultiplegenomes.RAST.CDS.4214, Lelliottia_amnigena_S4_bc4__testmultiplegenomes.RAST.CDS.1012, Lelliottia_amnigena_S4_bc4__testmultiplegenomes.RAST.CDS.2269